A KEGG organism pathway
Organism: Pyrococcus kukulkanii (Prokaryotes > Archaea > Methanobacteriota > Pyrococcus)
The steps and any description are KEGG's general ones. This genome's genes are matched to them by orthology.
Only part of this genome's gene assignments is listed here.

Genes
TQ32_04800: aspartate racemase [K01779; EC 5.1.1.13]

Name of this pathway: Nonribosomal peptide structures - Pyrococcus kukulkanii
KEGG pathway pyc01054
Class: Metabolism > Metabolism of terpenoids and polyketides
